blood coagulation - tissue factor pathway

Organism: Homo sapiens
Source: HumanCyc (gene list; steps from MetaCyc)
The source copy stores no step order; order and directions below are inferred from shared metabolites.

Reactions in order:
1. reaction without a stored equation (RXN66-680)
2. H2O + a factor VII => a factor VIIa (EC 3.4.21.38; 3.4.21.38-RXN)
3. H2O + a factor X => a factor Xa (EC 3.4.21.21; 3.4.21.21-RXN)
4. H2O + a factor IX => a factor IXa (EC 3.4.21.27; 3.4.21.27-RXN)
5. reaction without a stored equation (RXN66-682)
6. H2O + a prothrombin => a peptide + a thrombin + a peptide (EC 3.4.21.6; 3.4.21.6-RXN)
7. a fibrinogen + 2 H2O => a fibrin + a fibrinopeptide A + a fibrinopeptide B (EC 3.4.21.5; 3.4.21.5-RXN)
8. H2O + a factor V => a factor Va (EC 3.4.21.95; 3.4.21.95-RXN)
9. reaction without a stored equation (RXN66-681)
10. reaction without a stored equation (RXN66-683)
11. H2O + a factor X => a factor Xa (EC 3.4.21.22; 3.4.21.22-RXN)

Genes (12): F10, F11, F12, F2, F3, F5, F7, F8, F9, FGA, FGB, FGG

Identifier: PWY66-432
Synonyms: blood coagulation - extrinsic pathway; extrinsic pathway
Expected taxonomic range: Mammalia
